Glycine biosynthesis in Echidnella lutea

Class: Amino-acid biosynthesis. Proteins placed by automatic annotation (unreviewed entries).

Sub-pathway: glycine from L-serine
Step 1 of 1: glycine hydroxymethyltransferase (EC 2.1.2.1). Genes: glyA (SAMN05421640_0061, A0A239EDA4)
  (6R)-5,10-methylene-5,6,7,8-tetrahydrofolate + glycine + H2O = (6S)-5,6,7,8-tetrahydrofolate + L-serine [RHEA:15481]
